A KEGG organism pathway
Organism: Pseudomonas veronii (Prokaryotes > Bacteria > other Gammaproteobacteria > Pseudomonas)
The steps and any description are KEGG's general ones. This genome's genes are matched to them by orthology.

Reaction sequence 1
(1) Cob(II)yrinate a,c diamide => Adenosyl cobyrinate a,c diamide. 2 ATP + 2 Cob(II)yrinate a,c diamide + [Reduced NADPH---hemoprotein reductase] <=> 2 Triphosphate + 2 Adenosyl cobyrinate a,c diamide + [Oxidized NADPH---hemoprotein reductase] (R12184, EC 2.5.1.17). Catalysed by cob(I)alamin adenosyltransferase: PverR02_24980; cob(I)alamin adenosyltransferase: PverR02_22870.
(2) Adenosyl cobyrinate a,c diamide => Adenosyl cobyrinate hexaamide. Adenosyl cobyrinate a,c diamide + 4 L-Glutamine + 4 ATP + 4 H2O <=> Adenosyl cobyrinate hexaamide + 4 L-Glutamate + 4 Orthophosphate + 4 ADP (R05225, EC 6.3.5.10). Catalysed by adenosylcobyric acid synthase: PverR02_22845.
(3) Adenosyl cobyrinate hexaamide => Adenosyl cobinamide. ATP + Adenosyl cobyrinate hexaamide + (R)-1-Aminopropan-2-ol <=> ADP + Orthophosphate + Adenosyl cobinamide (R07302, EC 6.3.1.10). Catalysed by cobalamin biosynthesis protein CobC: PverR02_22850; adenosylcobinamide-phosphate synthase: PverR02_22855.
(4) Adenosyl cobinamide => Adenosyl cobinamide phosphate. Adenosyl cobinamide + ATP <=> Adenosyl cobinamide phosphate + ADP (R05221, EC 2.7.1.156). Catalysed by adenosylcobinamide kinase / adenosylcobinamide-phosphate guanylyltransferase: PverR02_22840. Alternatively: Adenosyl cobinamide + GTP <=> Adenosyl cobinamide phosphate + GDP (R06558, EC 2.7.1.156). Catalysed by adenosylcobinamide kinase / adenosylcobinamide-phosphate guanylyltransferase: PverR02_22840.
  Alternative to steps 3-4: Adenosyl cobyrinate hexaamide => Adenosyl cobinamide phosphate. Adenosyl cobyrinate hexaamide + D-1-Aminopropan-2-ol O-phosphate + ATP <=> Adenosyl cobinamide phosphate + ADP + Orthophosphate (R06529, EC 6.3.1.10). Catalysed by cobalamin biosynthesis protein CobC: PverR02_22850; adenosylcobinamide-phosphate synthase: PverR02_22855.
(5) Adenosyl cobinamide phosphate => Adenosine-GDP-cobinamide. Adenosyl cobinamide phosphate + GTP <=> Adenosine-GDP-cobinamide + Diphosphate (R05222, EC 2.7.7.62). Catalysed by adenosylcobinamide kinase / adenosylcobinamide-phosphate guanylyltransferase: PverR02_22840.
(6) New starting compound: Dimethylbenzimidazole => N1-(5-Phospho-alpha-D-ribosyl)-5,6-dimethylbenzimidazole. Nicotinate D-ribonucleotide + Dimethylbenzimidazole <=> Nicotinate + N1-(5-Phospho-alpha-D-ribosyl)-5,6-dimethylbenzimidazole + H+ (R04148, EC 2.4.2.21). Catalysed by nicotinate-nucleotide--dimethylbenzimidazole phosphoribosyltransferase: PverR02_22835.
(7) N1-(5-Phospho-alpha-D-ribosyl)-5,6-dimethylbenzimidazole => alpha-Ribazole. N1-(5-Phospho-alpha-D-ribosyl)-5,6-dimethylbenzimidazole + H2O <=> alpha-Ribazole + Orthophosphate (R04594, EC 3.1.3.73). Catalysed by alpha-ribazole phosphatase: PverR02_22830.
(8) Adenosine-GDP-cobinamide + alpha-Ribazole => Cobamide coenzyme. Cobamide coenzyme + GMP <=> Adenosine-GDP-cobinamide + alpha-Ribazole (R05223, EC 2.7.8.26). Catalysed by adenosylcobinamide-GDP ribazoletransferase: PverR02_22825.

Reaction sequence 2
(1) Uroporphyrinogen III => Precorrin 2. 2 S-Adenosyl-L-methionine + Uroporphyrinogen III <=> 2 S-Adenosyl-L-homocysteine + Precorrin 2 (R03194, EC 2.1.1.107). Catalysed by uroporphyrin-III C-methyltransferase / precorrin-2 dehydrogenase / sirohydrochlorin ferrochelatase: PverR02_19315; uroporphyrin-III C-methyltransferase: PverR02_23430, PverR02_18655.
(2) Precorrin 2 => Precorrin 3A. S-Adenosyl-L-methionine + Precorrin 2 <=> S-Adenosyl-L-homocysteine + Precorrin 3A + H+ (R03948, EC 2.1.1.130). Catalysed by precorrin-2/cobalt-factor-2 C20-methyltransferase: PverR02_03050.
(3) Precorrin 3A => Precorrin 3B. Precorrin 3A + Oxygen + NADH + H+ <=> Precorrin 3B + NAD+ + H2O (R05217, EC 1.14.13.83). Catalysed by precorrin-3B synthase: PverR02_03040.
(4) Precorrin 3B => Precorrin 4. S-Adenosyl-L-methionine + Precorrin 3B <=> S-Adenosyl-L-homocysteine + Precorrin 4 (R05180, EC 2.1.1.131). Catalysed by cobalt-precorrin 5A hydrolase / cobalt-factor III methyltransferase / precorrin-3B C17-methyltransferase: PverR02_03055.
(5) Precorrin 4 => Precorrin 5. S-Adenosyl-L-methionine + Precorrin 4 <=> S-Adenosyl-L-homocysteine + Precorrin 5 (R05181, EC 2.1.1.133). Catalysed by precorrin-4/cobalt-precorrin-4 C11-methyltransferase: PverR02_17975.
(6) Precorrin 5 => Precorrin 6X. Precorrin 6X + Acetate + S-Adenosyl-L-homocysteine <=> Precorrin 5 + S-Adenosyl-L-methionine + H2O (R05219, EC 2.1.1.152). Catalysed by precorrin-6A synthase: PverR02_18755.
(7) Precorrin 6X => Precorrin 6Y. Precorrin 6Y + NADP+ <=> Precorrin 6X + NADPH + H+ (R05150, EC 1.3.1.54). Catalysed by precorrin-6A/cobalt-precorrin-6A reductase: PverR02_03030.
(8) Precorrin 6Y => Precorrin 8X. 2 S-Adenosyl-L-methionine + Precorrin 6Y <=> 2 S-Adenosyl-L-homocysteine + Precorrin 8X + CO2 (R05149, EC 2.1.1.132). Catalysed by precorrin-6B C5,15-methyltransferase / cobalt-precorrin-6B C5,C15-methyltransferase: PverR02_03035.
(9) Precorrin 8X <=> Hydrogenobyrinate (R05177, EC 5.4.99.61). Catalysed by precorrin-8X/cobalt-precorrin-8 methylmutase: PverR02_03045.
(10) Hydrogenobyrinate => Hydrogenobyrinate a,c diamide. Hydrogenobyrinate + 2 L-Glutamine + 2 ATP + 2 H2O <=> Hydrogenobyrinate a,c diamide + 2 Orthophosphate + 2 L-Glutamate + 2 ADP (R05224, EC 6.3.5.9). Catalysed by cobyrinic acid a,c-diamide synthase: PverR02_22865.
(11) Hydrogenobyrinate a,c diamide => Cob(II)yrinate a,c diamide. Hydrogenobyrinate a,c diamide + Cobalt ion + ATP + H2O <=> Cob(II)yrinate a,c diamide + Orthophosphate + ADP + H+ (R05227, EC 6.6.1.2). Catalysed by cobaltochelatase CobN: PverR02_17950.

Reaction sequence 3 (genes listed for only part of it)
(1) Uroporphyrinogen III => Precorrin 2. Reaction R03194 (PverR02_19315, PverR02_23430, PverR02_18655), as in step 1 of reaction sequence 2.
(2) Precorrin 2 => Sirohydrochlorin. Precorrin 2 + NAD+ <=> Sirohydrochlorin + NADH + H+ (R03947, EC 1.3.1.76). Catalysed by uroporphyrin-III C-methyltransferase / precorrin-2 dehydrogenase / sirohydrochlorin ferrochelatase: PverR02_19315.
(3) Sirohydrochlorin => Cobalt-sirohydrochlorin. Reaction R05807. No gene is listed for this step.
(4) Cobalt-sirohydrochlorin => Cobalt-factor III. Cobalt-sirohydrochlorin + S-Adenosyl-L-methionine <=> Cobalt-factor III + S-Adenosyl-L-homocysteine (R05808, EC 2.1.1.151). Catalysed by precorrin-2/cobalt-factor-2 C20-methyltransferase: PverR02_03050.
(5) Cobalt-factor III => Cobalt-precorrin 4. S-Adenosyl-L-methionine + Cobalt-factor III + Reduced acceptor <=> S-Adenosyl-L-homocysteine + Cobalt-precorrin 4 + Acceptor (R11580, EC 2.1.1.272). Catalysed by cobalt-precorrin 5A hydrolase / cobalt-factor III methyltransferase / precorrin-3B C17-methyltransferase: PverR02_03055.
(6) Cobalt-precorrin 4 => Cobalt-precorrin 5A. Cobalt-precorrin 4 + S-Adenosyl-L-methionine <=> Cobalt-precorrin 5A + S-Adenosyl-L-homocysteine (R05810, EC 2.1.1.271). Catalysed by precorrin-4/cobalt-precorrin-4 C11-methyltransferase: PverR02_17975.
(7) Cobalt-precorrin 5A => Cobalt-precorrin 5B. Cobalt-precorrin 5A + H2O <=> Cobalt-precorrin 5B + Acetaldehyde (R07772, EC 3.7.1.12). Catalysed by cobalt-precorrin 5A hydrolase: PverR02_17970; cobalt-precorrin 5A hydrolase / cobalt-factor III methyltransferase / precorrin-3B C17-methyltransferase: PverR02_03055.
(8) Cobalt-precorrin 5B => Cobalt-precorrin 6. Reaction R07773. No gene is listed for this step.
(9) Cobalt-precorrin 6 => Cobalt-dihydro-precorrin 6. Cobalt-precorrin 6 + NADH + H+ <=> Cobalt-dihydro-precorrin 6 + NAD+ (R05812, EC 1.3.1.106). Catalysed by precorrin-6A/cobalt-precorrin-6A reductase: PverR02_03030.
(10) Cobalt-dihydro-precorrin 6 => Cobalt-precorrin 7. Cobalt-dihydro-precorrin 6 + S-Adenosyl-L-methionine <=> Cobalt-precorrin 7 + S-Adenosyl-L-homocysteine + CO2 (R07774, EC 2.1.1.196). Catalysed by precorrin-6B C5,15-methyltransferase / cobalt-precorrin-6B C5,C15-methyltransferase: PverR02_03035.
(11) Cobalt-precorrin 7 => Cobalt-precorrin 8. Cobalt-precorrin 7 + S-Adenosyl-L-methionine <=> Cobalt-precorrin 8 + S-Adenosyl-L-homocysteine (R07775, EC 2.1.1.289). Catalysed by precorrin-6B C5,15-methyltransferase / cobalt-precorrin-6B C5,C15-methyltransferase: PverR02_03035.
(12) Cobalt-precorrin 8 <=> Cobyrinate (R05814, EC 5.4.99.60). Catalysed by precorrin-8X/cobalt-precorrin-8 methylmutase: PverR02_03045.
(13) Cobyrinate => Cob(II)yrinate a,c diamide. Cobyrinate + 2 L-Glutamine + 2 ATP + 2 H2O <=> Cob(II)yrinate a,c diamide + 2 L-Glutamate + 2 ADP + 2 Orthophosphate (R05815, EC 6.3.5.11). Catalysed by cobyrinic acid a,c-diamide synthase: PverR02_22865.

Reaction sequence 4 (genes listed for only part of it)
(1) L-Glutamate => L-Glutamyl-tRNA(Glu). tRNA(Glu) + L-Glutamate + ATP <=> L-Glutamyl-tRNA(Glu) + Diphosphate + AMP (R05578, EC 6.1.1.17). Catalysed by glutamyl-tRNA synthetase: PverR02_21620.
(2) L-Glutamyl-tRNA(Glu) => (S)-4-Amino-5-oxopentanoate. L-Glutamyl-tRNA(Glu) + NADPH + H+ <=> (S)-4-Amino-5-oxopentanoate + tRNA(Glu) + NADP+ (R04109, EC 1.2.1.70). Catalysed by glutamyl-tRNA reductase: PverR02_03940.
(3) (S)-4-Amino-5-oxopentanoate => 5-Aminolevulinate. 5-Aminolevulinate <=> (S)-4-Amino-5-oxopentanoate (R02272, EC 5.4.3.8). Catalysed by glutamate-1-semialdehyde 2,1-aminomutase: PverR02_27645.
(4) 5-Aminolevulinate => Porphobilinogen. 2 5-Aminolevulinate <=> Porphobilinogen + 2 H2O (R00036, EC 4.2.1.24). Catalysed by porphobilinogen synthase: PverR02_10805, PverR02_30245.
(5) Porphobilinogen => Hydroxymethylbilane. 4 Porphobilinogen + H2O <=> Hydroxymethylbilane + 4 Ammonia (R00084, EC 2.5.1.61). Catalysed by hydroxymethylbilane synthase: PverR02_30330.
(6) Hydroxymethylbilane => Uroporphyrinogen III. Reaction R03165. No gene is listed for this step.
(7) Uroporphyrinogen III => Coproporphyrinogen III. Uroporphyrinogen III <=> Coproporphyrinogen III + 4 CO2 (R03197, EC 4.1.1.37). Catalysed by uroporphyrinogen decarboxylase: PverR02_02150.
(8) Coproporphyrinogen III => Protoporphyrinogen IX. Coproporphyrinogen III + Oxygen <=> Protoporphyrinogen IX + 2 CO2 + 2 H2O (R03220, EC 1.3.3.3). Catalysed by coproporphyrinogen III oxidase: PverR02_00150. Alternatively: Coproporphyrinogen III + 2 S-Adenosyl-L-methionine <=> Protoporphyrinogen IX + 2 CO2 + 2 L-Methionine + 2 5'-Deoxyadenosine (R06895, EC 1.3.98.3). Catalysed by oxygen-independent coproporphyrinogen III oxidase: PverR02_23230, PverR02_13230, PverR02_13235.
(9) Protoporphyrinogen IX => Protoporphyrin. Protoporphyrinogen IX + 3 Acceptor <=> Protoporphyrin + 3 Reduced acceptor (R12605, EC 1.3.99.-). Catalysed by protoporphyrinogen IX oxidase: PverR02_28500.
(10) Protoporphyrin => Heme. Protoporphyrin + Fe2+ <=> Heme + 2 H+ (R00310, EC 4.98.1.1). Catalysed by protoporphyrin/coproporphyrin ferrochelatase: PverR02_04030.

Further reactions
  Coproporphyrin III => Fe-coproporphyrin III. Fe-coproporphyrin III + 2 H+ <=> Coproporphyrin III + Fe2+ (R11329, EC 4.99.1.9). Catalysed by protoporphyrin/coproporphyrin ferrochelatase: PverR02_04030.
  Sirohydrochlorin => Siroheme. Siroheme + 2 H+ <=> Fe2+ + Sirohydrochlorin (R02864, EC 4.99.1.4). Catalysed by uroporphyrin-III C-methyltransferase / precorrin-2 dehydrogenase / sirohydrochlorin ferrochelatase: PverR02_19315.
  Siroheme => 12,18-Didecarboxysiroheme. Siroheme <=> 12,18-Didecarboxysiroheme + 2 CO2 (R12000, EC 4.1.1.111). Catalysed by siroheme decarboxylase: PverR02_18630, PverR02_18640, PverR02_18635, PverR02_18645.
  Cob(I)yrinate a,c diamide => Adenosyl cobyrinate a,c diamide. Cob(I)yrinate a,c diamide + ATP <=> Adenosyl cobyrinate a,c diamide + Triphosphate (R05220, EC 2.5.1.17). Catalysed by cob(I)alamin adenosyltransferase: PverR02_24980; cob(I)alamin adenosyltransferase: PverR02_22870.
  Uroporphyrinogen I => Coproporphyrinogen I. Uroporphyrinogen I <=> Coproporphyrinogen I + 4 CO2 (R04972, EC 4.1.1.37). Catalysed by uroporphyrinogen decarboxylase: PverR02_02150.
  Protoporphyrin => Magnesium protoporphyrin. ATP + Protoporphyrin + Magnesium cation + H2O <=> ADP + Orthophosphate + Magnesium protoporphyrin + 2 H+ (R03877, EC 6.6.1.1). Catalysed by magnesium chelatase subunit I: PverR02_17945.
  Fe2+ => Fe3+. Oxygen + 4 Fe2+ + 4 H+ <=> 4 Fe3+ + 2 H2O (R00078, EC 1.16.3.1). Catalysed by bacterioferritin: PverR02_02895, PverR02_05980, PverR02_28200.
  Heme => Heme O. Heme + H2O + trans,trans-Farnesyl diphosphate <=> Heme O + Diphosphate (R07411, EC 2.5.1.141). Catalysed by heme o synthase: PverR02_00370, PverR02_26150.
  Heme O => Heme A. Heme O + H2O + 2 Acceptor <=> Heme A + 2 Reduced acceptor (R07412, EC 1.17.99.9). Catalysed by heme a synthase: PverR02_00365.
  Heme => Biliverdin-IX-delta + Fe2+. Heme + 3 Reduced acceptor + 3 Oxygen <=> Biliverdin-IX-delta + CO + Fe2+ + 3 Acceptor + 3 H2O (R11816, EC 1.14.99.58). Catalysed by heme oxygenase (biliverdin-IX-beta and delta-forming): PverR02_25185; heme oxygenase (biliverdin-IX-beta and delta-forming): PverR02_25270.
  Heme => Biliverdin-IX-beta + Fe2+. Heme + 3 Reduced acceptor + 3 Oxygen <=> Biliverdin-IX-beta + CO + Fe2+ + 3 Acceptor + 3 H2O (R11817, EC 1.14.99.58). Catalysed by heme oxygenase (biliverdin-IX-beta and delta-forming): PverR02_25185; heme oxygenase (biliverdin-IX-beta and delta-forming): PverR02_25270.
  Dihydro-heme d1 => Heme d1. Dihydro-heme d1 + Acceptor <=> Heme d1 + Reduced acceptor (R12698). Catalysed by dihydro-heme d1 dehydrogenase: PverR02_18660.
  Cob(I)alamin => Cobamide coenzyme. ATP + Cob(I)alamin <=> Triphosphate + Cobamide coenzyme (R01492, EC 2.5.1.17). Catalysed by cob(I)alamin adenosyltransferase: PverR02_24980; cob(I)alamin adenosyltransferase: PverR02_22870.
  Cobinamide => Adenosyl cobinamide. ATP + Cobinamide <=> Triphosphate + Adenosyl cobinamide (R07268, EC 2.5.1.17). Catalysed by cob(I)alamin adenosyltransferase: PverR02_24980; cob(I)alamin adenosyltransferase: PverR02_22870.

Name of this pathway: Porphyrin metabolism - Pseudomonas veronii
KEGG pathway pvr00860
Class: Metabolism > Metabolism of cofactors and vitamins

Modules complete in this genome
  Cobalamin biosynthesis, cobyrinate a,c-diamide => cobalamin (M00122)
